D-ribose degradation in Nonomuraea wenchangensis

Class: Carbohydrate metabolism. Proteins placed by automatic annotation (unreviewed entries).

Sub-pathway: D-ribose 5-phosphate from beta-D-ribopyranose
Step 2 of 2: ribokinase (EC 2.7.1.15). Genes: rbsK (SAMN05421811_104591, A0A1I0HZR0), rbsK (SAMN05421811_105506, A0A1I0J9Z7)
  D-ribose + ATP = D-ribose 5-phosphate + ADP + H(+) [RHEA:13697]
